Exopolysaccharide biosynthesis - Streptomyces roseicoloratus
KEGG pathway sroc00543
Organism: Streptomyces roseicoloratus (Prokaryotes > Bacteria > Actinomycetota > Streptomyces)
Derived from the reference map by orthology, which does not show that the pathway is active here.
Class: Metabolism > Glycan biosynthesis and metabolism

Genes:
RGF97_09430: MraY family glycosyltransferase [K02851; EC 2.7.8.33, 2.7.8.35]
